UDP-alpha-D-glucuronate biosynthesis in Eumeta japonica

Class: Nucleotide-sugar biosynthesis. Proteins placed by automatic annotation (unreviewed entries).

Sub-pathway: UDP-alpha-D-glucuronate from UDP-alpha-D-glucose
Step 1 of 1: UDP-glucose 6-dehydrogenase (EC 1.1.1.22). Genes: sgl (EVAR_67929_1, A0A4C1ZPF5)
  UDP-alpha-D-glucose + 2 NAD(+) + H2O = UDP-alpha-D-glucuronate + 2 NADH + 3 H(+) [RHEA:23596]
